AGORA2 Bacillus cereus Rock1 3: Cell wall biosynthesis
Organism: Bacillus cereus Rock1 3
79 reactions and 64 genes.

- dTDP-4-amino-4,6-dideoxy-D-galactose ⇌ dTDP-3-oxo-4,6-dideoxy-D-glucose + Ammonium in the cytosol. dTDP-4-amino-4,6-dideoxy-D-glucose ammonia-lyase(dTDP-3-oxo-4,6-dideoxy-D-glucose-forming), encoded by WP_000960269.1 or BCERE0017_RS04065 or WP_001225458.1.
- CMP + 2 H+ + Plasmenylethanolamine ⇌ 1-Alkenyl-2-acylglycerol + CDP-ethanolamine(1-) in the cytosol. R07384, encoded by BCERE0017_RS18475 or WP_000893065.1. MetaNetX MNXR17268.
- H2O + Plasmenylethanolamine ⇌ 1-Alkenyl-2-acylglycerol + O-phosphonatoethanaminium(1-) in the cytosol. Plasmenylethanolamine ethanolamine phosphohydrolase, encoded by WP_000731003.1. MetaNetX MNXR17265.
- N-Acetyl-beta-D-mannosaminyl-1,4-N-acetyl-D- glucosaminyldiphosphoundecaprenol + 45 CDPglycerol ⇌ 45 CMP + 45 H+ + Prenol-45n teichoic acid in the cytosol. CDP-glycerol polyglycerophosphate glycerophosphotransferase, no gene assigned. MetaNetX MNXR28650.
- 45 D-alanine + 45 ATP + Prenol-45n teichoic acid → 45 AMP + 45 H2O + 45 Diphosphate + Prenol-45n teichoic acid-alanine substituted in the cytosol. D-alanine-polyphosphoribitol ligase, encoded by (BCERE0017_RS12755 or BCERE0017_RS05880) and (BCERE0017_RS05870 or BCERE0017_RS27070) and BCERE0017_RS05865 and (BCERE0017_RS05875 or WP_000134285.1 or dltC or BCERE0017_RS27065). MetaNetX MNXR28649.
- Peptidoglycan polymer (n-1 subunits) + Prenol-45n teichoic acid-alanine substituted ⇌ glycerol teichoic acid (n=45), linked, D-ala substituted + Undecaprenyl phosphate in the cytosol. Teichoic acid D-alanine substituted export, no gene assigned. MetaNetX MNXR28654.
- UDP-N-acetyl-alpha-D-glucosamine(2-) + Undecaprenyl phosphate → UMP + Undecaprenyl diphospho N-acetyl-glucosamine in the cytosol. UDP-N-acetylglucosamine:undecaprenylphosphate N-acetylglucosamine -1-phosphate transferase (EC 2.7.8.33), encoded by BCERE0017_RS24080. MetaNetX MNXR81467.
- H2O + 30 UDP-N-acetyl-D-galactosamine(2-) + 30 UDPglucose ⇌ minor teichoic acid (acetylgalactosamine glucose phosphate, n=30) + 30 UDP + 30 UMP in the cytosol. Minor teichoic acid synthesis (n=30), no gene assigned. MetaNetX MNXR84311.
- UDP-N-acetylmuramoyl-L-alanyl-gamma-D-glutamyl-L-lysyl-D-alanyl-D-alanine + Undecaprenyl phosphate → Undecaprenyl-diphospho-N-acetylmuramoyl-L-alanyl-gamma-D-glutamyl-L-lysyl-D-alanyl-D-alanine + UMP in the cytosol. phospho-N-acetylmuramoyl-pentapeptide-transferase (gamma-glutamate) (EC 2.7.8.13), encoded by BCERE0017_RS18475 or WP_000893065.1. MetaNetX MNXR55822.
- Undecaprenyl-diphospho-N-acetylmuramoyl-L-alanyl-gamma-D-glutamyl-L-lysyl-D-alanyl-D-alanine + UDP-N-acetyl-alpha-D-glucosamine(2-) → H+ + Undecaprenyl-diphospho-N-acetylmuramoyl-(N-acetylglucosamine)-L-alanyl-gamma-D-glutamyl-L-lysyl-D-alanyl-D-alanine + UDP in the cytosol. UDP-N-acetylglucosamine-N-acetylmuramyl-(pentapeptide)pyrophosphoryl-undecaprenol N-acetylglucosamine transferase (EC 2.4.1.227), encoded by WP_001265419.1 or WP_000724783.1 or BCERE0017_RS17460 or BCERE0017_RS18490 or WP_001035077.1 or BCERE0017_RS20035. MetaNetX MNXR55984.
- ATP + Ammonium + Undecaprenyl-diphospho-N-acetylmuramoyl-(N-acetylglucosamine)-L-alanyl-gamma-D-glutamyl-L-lysyl-D-alanyl-D-alanine → ADP + H+ + phosphate + Undecaprenyl-diphospho-N-acetylmuramoyl-(N-acetylglucosamine)-L-alanyl-D-isoglutaminyl-L-lysyl-D-alanyl-D-alanine in the cytosol. glutamine synthetase (uaaGgla) (EC 6.3.1.2), encoded by BCERE0017_RS17220. MetaNetX MNXR83020.
- Undecaprenyl phosphate + UDP-N-acetylmuramoyl-L-alanyl-D-glutamyl-meso-2,6-diaminopimeloyl-D-alanyl-D-alanine → Undecaprenyl-diphospho-N-acetylmuramoyl-L-alanyl-D-glutamyl-meso-2,6-diaminopimeloyl-D-alanyl-D-alanine + UMP in the cytosol. phospho-N-acetylmuramoyl-pentapeptide-transferase (meso-2,6-diaminopimelate) (EC 2.7.8.13), encoded by WP_000893065.1 or BCERE0017_RS18475. MetaNetX MNXR4101.
- UDP-N-acetyl-alpha-D-glucosamine(2-) + Undecaprenyl-diphospho-N-acetylmuramoyl-L-alanyl-D-glutamyl-meso-2,6-diaminopimeloyl-D-alanyl-D-alanine → H+ + Undecaprenyl-diphospho-N-acetylmuramoyl-(N-acetylglucosamine)-L-ala-D-glu-meso-2,6-diaminopimeloyl-D-ala-D-ala + UDP in the cytosol. UDP-N-acetylglucosamine-N-acetylmuramyl-(pentapeptide)pyrophosphoryl-undecaprenol N-acetylglucosamine transferase (EC 2.4.1.227), encoded by WP_001265419.1 or WP_000724783.1 or BCERE0017_RS17460 or WP_001035077.1 or BCERE0017_RS18490 or BCERE0017_RS20035. MetaNetX MNXR55985.
- ATP + Ammonium + Undecaprenyl-diphospho-N-acetylmuramoyl-(N-acetylglucosamine)-L-ala-D-glu-meso-2,6-diaminopimeloyl-D-ala-D-ala → ADP + H+ + phosphate + Undecaprenyl-diphospho-N-acetylmuramoyl-(N-acetylglucosamine)-L-alanyl-D-glutaminyl-meso-2,6-diaminopimeloyl-D-alanyl-D-alanine in the cytosol. glutamine synthetase (uaagmda) (EC 6.3.1.2), encoded by BCERE0017_RS17220. MetaNetX MNXR83021.
- Peptidoglycan polymer (n-1 subunits) + H+ + Undecaprenyl-diphospho-N-acetylmuramoyl-(N-acetylglucosamine)-L-ala-D-glu-meso-2,6-diaminopimeloyl-D-ala-D-ala → Peptidoglycan polymer (n subunits) + CO2 + Undecaprenyl diphosphate in the cytosol. Peptidoglycan subunit synthesis, encoded by BCERE0017_RS07095 or BCERE0017_RS25865 or BCERE0017_RS04760 or BCERE0017_RS10335 or BCERE0017_RS06625. MetaNetX MNXR67415.
- H2O + Undecaprenyl diphosphate → H+ + phosphate + Undecaprenyl phosphate in the cytosol. undecaprenyl-diphosphatase (EC 3.6.1.27), encoded by uppP or WP_001110144.1 or BCERE0017_RS01330 or WP_000796245.1 or BCERE0017_RS05805 or BCERE0017_RS13430 or WP_000010591.1 or BCERE0017_RS02360. MetaNetX MNXR55989.
- Peptidoglycan polymer (n-1 subunits) + Prenol-45n teichoic acid-glucose substituted ⇌ glycerol teichoic acid (n=45), linked, glucose substituted + Undecaprenyl phosphate in the cytosol. Teichoic acid glucose substituted export, no gene assigned. MetaNetX MNXR28653.
- Peptidoglycan polymer (n-1 subunits) + Prenol-45n teichoic acid ⇌ glycerol teichoic acid (n=45), linked, unsubstituted + Undecaprenyl phosphate in the cytosol. Teichoic acid unsubstituted export, no gene assigned. MetaNetX MNXR28652.
- Prenol-45n teichoic acid + 45 UDPglucose ⇌ 45 H+ + Prenol-45n teichoic acid-glucose substituted + 45 UDP in the cytosol. Polyglycerol-phosphate alpha-glucosyltransferase, encoded by BCERE0017_RS25640. MetaNetX MNXR80491.
- Ethanolamine → Acetaldehyde + Ammonium in the cytosol. Ethanolamine ammonia-lyase (EC 4.3.1.7), encoded by BCERE0017_RS01360 or purB. Rhea 15316; KEGG R00749; MetaNetX MNXR97968.
- Acetyl-CoA + D-Glucosamine 1-phosphate → N-Acetyl-D-glucosamine 1-phosphate + CoA + H+ in the cytosol. glucosamine-1-phosphate N-acetyltransferase (EC 2.3.1.157), encoded by 526981.3.944_5_4.peg. MetaNetX MNXR2417.
- ATP + Ammonium + Undecaprenyl-diphospho-N-acetylmuramoyl-(N-acetylglucosamine)-L-alanyl-D-glutamyl-L-lysyl-D-alanyl-D-alanine → ADP + H+ + phosphate + Undecaprenyl-diphospho-N-acetylmuramoyl-(N-acetylglucosamine)-L-alanyl-D-glutaminyl-L-lysyl-D-alanyl-D-alanine in the cytosol. glutamine synthetase (uaaAgld) (EC 6.3.1.2), encoded by BCERE0017_RS17220. MetaNetX MNXR83019.
- Glycerol 3-phosphate + fa6coa,Iso-C16:0 CoA Isohexadecanoyl-CoA ⇌ 1-hexadecanoyl-sn-glycerol 3-phosphate + CoA in the cytosol. Hexadecanoyl(palmitoyl)-glycerol-3-phosphate O-acyltransferase, encoded by (plsY or WP_000610842.1) or (BCERE0017_RS17995 and BCERE0017_RS16220). MetaNetX MNXR80496.
- 1,2-Diisoheptadecanoyl-sn-glycerol + UDPglucose ⇌ H+ + Monoglucosyl-1,2 diisoheptadecanoylglycerol + UDP in the cytosol. isoheptadecanoyl-UDP-glucosyltransferase (monoglucosyl), encoded by BCERE0017_RS02130. MetaNetX MNXR80528.
- Monoglucosyl-1,2 diisoheptadecanoylglycerol + UDPglucose ⇌ Diglucosyl-1,2 diisoheptadecanoylglycerol + H+ + UDP in the cytosol. isoheptadecanoyl-UDP-glucosyltransferase (diglucosyl), encoded by BCERE0017_RS02130. MetaNetX MNXR80519.
- 24 CDPglycerol + Diglucosyl-1,2 diisoheptadecanoylglycerol ⇌ 24 CMP + 24 H+ + Isoheptadecanoyllipoteichoic acid (n=24), linked, unsubstituted in the cytosol. isoheptadecanoyl-lipoteichoic acid synthesis (n=24), linked, unsubstituted (EC 2.7.8.12), no gene assigned. MetaNetX MNXR28749.
- Isoheptadecanoyllipoteichoic acid (n=24), linked, unsubstituted + 24 UDPglucose ⇌ 24 H+ + Isoheptadecanoyllipoteichoic acid (n=24), linked, glucose substituted + 24 UDP in the cytosol. Isoheptadecanoyl-lipoteichoic acid synthesis n=24 linked glucose substituted, encoded by BCERE0017_RS25640. MetaNetX MNXR80537.
- 24 D-alanine + 24 ATP + Isoheptadecanoyllipoteichoic acid (n=24), linked, unsubstituted → 24 AMP + 24 H2O + Isoheptadecanoyllipoteichoic acid (n=24), linked, D-alanine substituted + 24 Diphosphate in the cytosol. Isoheptadecanoyl-lipoteichoic acid synthesis n=24 unlinked D-alanine substituted, encoded by BCERE0017_RS05880 or BCERE0017_RS12755. MetaNetX MNXR28776.
- Isoheptadecanoyllipoteichoic acid (n=24), linked, unsubstituted + 24 UDP-N-acetyl-alpha-D-glucosamine(2-) ⇌ 24 H+ + Isoheptadecanoyllipoteichoic acid (n=24), linked, N-acetyl-D-glucosamine + 24 UDP in the cytosol. isoheptadecanoyl-lipoteichoic acid synthesis (n=24), linked, N-acetylglucosamine substituted (EC 2.7.8.-), encoded by BCERE0017_RS24080. MetaNetX MNXR67457.
- 1,2-Diisopentadecanoyl-sn-glycerol + UDPglucose ⇌ H+ + Monoglucosyl-1,2 diisopentadecanoylglycerol + UDP in the cytosol. isopentadecanoyl-UDP-glucosyltransferase (monoglucosyl), encoded by BCERE0017_RS02130. MetaNetX MNXR80531.
- Monoglucosyl-1,2 diisopentadecanoylglycerol + UDPglucose ⇌ Diglucosyl-1,2 diisopentadecanoylglycerol + H+ + UDP in the cytosol. isopentadecanoyl-UDP-glucosyltransferase (diglucosyl), encoded by BCERE0017_RS02130. MetaNetX MNXR80522.
- 1,2-Diisotetradecanoyl-sn-glycerol + UDPglucose ⇌ H+ + Monoglucosyl-1,2 diisotetradecanoylglycerol + UDP in the cytosol. isotetradecanoyl-UDP-glucosyltransferase (monoglucosyl), encoded by BCERE0017_RS02130. MetaNetX MNXR80530.
- Monoglucosyl-1,2 diisotetradecanoylglycerol + UDPglucose ⇌ Diglucosyl-1,2 diisotetradecanoylglycerol + H+ + UDP in the cytosol. isotetradecanoyl-UDP-glucosyltransferase (diglucosyl), encoded by BCERE0017_RS02130. MetaNetX MNXR80521.
- 1,2-Diisohexadecanoyl-sn-glycerol + UDPglucose ⇌ H+ + Monoglucosyl-1,2 diisohexadecanoylglycerol + UDP in the cytosol. isohexadecanoyl-UDP-glucosyltransferase (monoglucosyl), encoded by BCERE0017_RS02130. MetaNetX MNXR80533.
- Monoglucosyl-1,2 diisohexadecanoylglycerol + UDPglucose ⇌ Diglucosyl-1,2 diisohexadecanoylglycerol + H+ + UDP in the cytosol. isohexadecanoyl-UDP-glucosyltransferase (diglucosyl), encoded by BCERE0017_RS02130. MetaNetX MNXR80524.
- 1,2-Diacyl-sn-glycerol (ditetradecanoyl, n-C14:0) + UDPglucose ⇌ H+ + Monoglucosyl-1,2 dimyristoylglycerol + UDP in the cytosol. Myristoyl-UDP-glucosyltransferase monoglucosyl, encoded by BCERE0017_RS02130. MetaNetX MNXR80526.
- Monoglucosyl-1,2 dimyristoylglycerol + UDPglucose ⇌ Diglucosyl-1,2 dimyristoylglycerol + H+ + UDP in the cytosol. Myristoyl-UDP-glucosyltransferase diglucosyl, encoded by BCERE0017_RS02130. MetaNetX MNXR80517.
- D-Glucosamine 1-phosphate ⇌ D-Glucosamine 6-phosphate in the cytosol. phosphoglucosamine mutase (EC 5.4.2.10), encoded by 526981.3.2572_3.peg. MetaNetX MNXR4183.
- 1,2-Diacyl-sn-glycerol (dihexadecanoyl, n-C16:0) + UDPglucose ⇌ H+ + Monoglucosyl-1,2 dipalmitoylglycerol + UDP in the cytosol. Palmitoyl-UDP-glucosyltransferase monoglucosyl, encoded by BCERE0017_RS02130. MetaNetX MNXR80525.
- Monoglucosyl-1,2 dipalmitoylglycerol + UDPglucose ⇌ Diglucosyl-1,2 dipalmitoylglycerol + H+ + UDP in the cytosol. Palmitoyl-UDP-glucosyltransferase diglucosyl, encoded by BCERE0017_RS02130. MetaNetX MNXR80516.
- Glycerol 3-phosphate + Stearoyl-CoA (n-C18:0CoA) → 1-octadecanoyl-sn-glycerol 3-phosphate + CoA in the cytosol. Stearoyl-glycerol-3-phosphate O-acyltransferase, encoded by (WP_000610842.1 or plsY) or (BCERE0017_RS17995 and BCERE0017_RS16220). MetaNetX MNXR92341.
- 1,2-Diacyl-sn-glycerol (dioctadecanoyl, n-C18:0) + UDPglucose → H+ + Monoglucosyl-1,2 distearoylglycerol + UDP in the cytosol. Stearoyl-UDP-glucosyltransferase monoglucosyl, encoded by BCERE0017_RS02130. MetaNetX MNXR94335.
- Monoglucosyl-1,2 distearoylglycerol + UDPglucose → Diglucosyl-1,2 distearoylglycerol + H+ + UDP in the cytosol. Stearoyl-UDP-glucosyltransferase diglucosyl, encoded by BCERE0017_RS02130. MetaNetX MNXR80518.
- 24 CDPglycerol + Diglucosyl-1,2 distearoylglycerol ⇌ 24 CMP + 24 H+ + Stearoyllipoteichoic acid (n=24), linked, unsubstituted in the cytosol. stearoyl-lipoteichoic acid synthesis (n=24), linked, unsubstituted (EC 2.7.8.12), no gene assigned. MetaNetX MNXR28748.
- Stearoyllipoteichoic acid (n=24), linked, unsubstituted + 24 UDPglucose ⇌ 24 H+ + Stearoyllipoteichoic acid (n=24), linked, glucose substituted + 24 UDP in the cytosol. Stearoyl-lipoteichoic acsd synthesis n=24 linked glucose substituted, encoded by BCERE0017_RS25640. MetaNetX MNXR80536.
- 24 D-alanine + 24 ATP + Stearoyllipoteichoic acid (n=24), linked, unsubstituted → 24 AMP + 24 H2O + 24 Diphosphate + Stearoyllipoteichoic acid (n=24), linked, D-alanine substituted in the cytosol. Stearoyl-lipoteichoic acid synthesis n=24 unlinked D-alanine substituted, encoded by BCERE0017_RS12755 or BCERE0017_RS05880. MetaNetX MNXR28775.
- Stearoyllipoteichoic acid (n=24), linked, unsubstituted + 24 UDP-N-acetyl-alpha-D-glucosamine(2-) ⇌ 24 H+ + Stearoyllipoteichoic acid (n=24), linked, N-acetyl-D-glucosamine + 24 UDP in the cytosol. stearoyl-lipoteichoic acid synthesis (n=24), linked, N-acetylglucosamine substituted (EC 2.7.8.-), encoded by BCERE0017_RS24080. MetaNetX MNXR67456.
- Glycerol 3-phosphate + Tetradecanoyl-CoA (n-C14:0CoA) ⇌ 1-tetradecanoyl-sn-glycerol 3-phosphate + CoA in the cytosol. Tetradecanoyl-CoA(myristoyl)-glycerol-3-phosphate O-acyltransferase, encoded by (plsY or WP_000610842.1) or (BCERE0017_RS17995 and BCERE0017_RS16220). MetaNetX MNXR28660.
- dTDP-4-dehydro-6-deoxy-alpha-D-glucose(2-) → dTDP-4-dehydro-6-deoxy-L-mannose(2-) in the cytosol. DTDP-4-Dehydrorhamnose 3, 5-Epimerase (EC 5.1.3.13), encoded by BCERE0017_RS05395 or WP_000869430.1. MetaNetX MNXR74752.
- 24 CDPglycerol + Diglucosyl-1,2 dianteisoheptadecanoylglycerol ⇌ Anteisoheptadecanoyllipoteichoic acid (n=24), linked, unsubstituted + 24 CMP + 24 H+ in the cytosol. anteisoheptadecanoyl-lipoteichoic acid synthesis (n=24), linked, unsubstituted (EC 2.7.8.12), no gene assigned. MetaNetX MNXR28750.
- Anteisoheptadecanoyllipoteichoic acid (n=24), linked, unsubstituted + 24 UDPglucose ⇌ Anteisoheptadecanoyllipoteichoic acid (n=24), linked, glucose substituted + 24 H+ + 24 UDP in the cytosol. Anteisoheptadecanoyl-lipoteichoic acid synthesis n=24 linked glucose substituted, encoded by BCERE0017_RS25640. MetaNetX MNXR80538.
- Anteisoheptadecanoyllipoteichoic acid (n=24), linked, unsubstituted + 24 D-alanine + 24 ATP → Anteisoheptadecanoyllipoteichoic acid (n=24), linked, D-alanine substituted + 24 AMP + 24 H2O + 24 Diphosphate in the cytosol. Anteisoheptadecanoyl-lipoteichoic acid synthesis n=24 unlinked D-alanine substituted, encoded by BCERE0017_RS05880 or BCERE0017_RS12755. MetaNetX MNXR28777.
- Anteisoheptadecanoyllipoteichoic acid (n=24), linked, unsubstituted + 24 UDP-N-acetyl-alpha-D-glucosamine(2-) ⇌ Anteisoheptadecanoyllipoteichoic acid (n=24), linked, N-acetyl-D-glucosamine + 24 H+ + 24 UDP in the cytosol. anteisoheptadecanoyl-lipoteichoic acid synthesis (n=24), linked, N-acetylglucosamine substituted (EC 2.7.8.-), encoded by BCERE0017_RS24080. MetaNetX MNXR67458.
- Myristoyllipoteichoic acid (n=24), linked, unsubstituted + 24 UDPglucose ⇌ 24 H+ + Myristoyllipoteichoic acid (n=24), linked, glucose substituted + 24 UDP in the cytosol. Myristoyl-lipoteichoic acid synthesis n=24 linked glucose substituted, encoded by BCERE0017_RS25640. MetaNetX MNXR80535.
- Palmitoyllipoteichoic acid (n=24), linked, unsubstituted + 24 UDPglucose ⇌ 24 H+ + Palmitoyllipoteichoic acid (n=24), linked, glucose substituted + 24 UDP in the cytosol. Palmitoyl-lipoteichoic acid synthesis n=24 linked glucose substituted, encoded by BCERE0017_RS25640. MetaNetX MNXR80534.
- Anteisopentadecanoyllipoteichoic acid (n=24), linked, unsubstituted + 24 UDPglucose ⇌ Anteisopentadecanoyllipoteichoic acid (n=24), linked, glucose substituted + 24 H+ + 24 UDP in the cytosol. Anteisopentadecanoyl-lipoteichoic acid synthesis n=24 linked glucose substituted, encoded by BCERE0017_RS25640. MetaNetX MNXR80541.
- Isotetradecanoyllipoteichoic acid (n=24), linked, unsubstituted + 24 UDPglucose ⇌ 24 H+ + Isotetradecanoyllipoteichoic acid (n=24), linked, glucose substituted + 24 UDP in the cytosol. Isotetradecanoyl-lipoteichoic acid synthesis n=24 linked glucose substituted, encoded by BCERE0017_RS25640. MetaNetX MNXR80539.
- Isopentadecanoyllipoteichoic acid (n=24), linked, unsubstituted + 24 UDPglucose ⇌ 24 H+ + Isopentadecanoyllipoteichoic acid (n=24), linked, glucose substituted + 24 UDP in the cytosol. Isopentadecanoyl-lipoteichoic acid synthesis n=24 linked glucose substituted, encoded by BCERE0017_RS25640. MetaNetX MNXR80540.
- Isohexadecanoyllipoteichoic acid (n=24), linked, unsubstituted + 24 UDPglucose ⇌ 24 H+ + Isohexadecanoyllipoteichoic acid (n=24), linked, glucose substituted + 24 UDP in the cytosol. Isohexadecanoyl-lipoteichoic acid synthesis n=24 linked glucose substituted, encoded by BCERE0017_RS25640. MetaNetX MNXR80542.
- 24 D-alanine + 24 ATP + Myristoyllipoteichoic acid (n=24), linked, unsubstituted → 24 AMP + 24 H2O + Myristoyllipoteichoic acid (n=24), linked, D-alanine substituted + 24 Diphosphate in the cytosol. Myristoyl-lipoteichoic acid synthesis n=24 unlinked D-alanine substituted, encoded by BCERE0017_RS05880 or BCERE0017_RS12755. MetaNetX MNXR94336.
- 24 D-alanine + 24 ATP + Palmitoyllipoteichoic acid (n=24), linked, unsubstituted → 24 AMP + 24 H2O + Palmitoyllipoteichoic acid (n=24), linked, D-alanine substituted + 24 Diphosphate in the cytosol. Palmitoyl-lipoteichoic acid synthesis n=24 unlinked D-alanine substituted, encoded by BCERE0017_RS12755 or BCERE0017_RS05880. MetaNetX MNXR28773.
- Anteisopentadecanoyllipoteichoic acid (n=24), linked, unsubstituted + 24 D-alanine + 24 ATP → Anteisopentadecanoyllipoteichoic acid (n=24), linked, D-alanine substituted + 24 AMP + 24 H2O + 24 Diphosphate in the cytosol. Anteisopentadecanoyl-lipoteichoic acid synthesis n=24 unlinked D-alanine substituted, encoded by BCERE0017_RS05880 or BCERE0017_RS12755. MetaNetX MNXR80543.
- 24 D-alanine + 24 ATP + Isotetradecanoyllipoteichoic acid (n=24), linked, unsubstituted → 24 AMP + 24 H2O + Isotetradecanoyllipoteichoic acid (n=24), linked, D-alanine substituted + 24 Diphosphate in the cytosol. Isotetradecanoyl-lipoteichoic acid synthesis n=24 unlinked D-alanine substituted, encoded by BCERE0017_RS05880 or BCERE0017_RS12755. MetaNetX MNXR28778.
- 24 D-alanine + 24 ATP + Isopentadecanoyllipoteichoic acid (n=24), linked, unsubstituted → 24 AMP + 24 H2O + Isopentadecanoyllipoteichoic acid (n=24), linked, D-alanine substituted + 24 Diphosphate in the cytosol. Isopentadecanoyl-lipoteichoic acid synthesis n=24 unlinked D-alanine substituted, encoded by BCERE0017_RS12755 or BCERE0017_RS05880. MetaNetX MNXR28779.
- 24 D-alanine + 24 ATP + Isohexadecanoyllipoteichoic acid (n=24), linked, unsubstituted → 24 AMP + 24 H2O + Isohexadecanoyllipoteichoic acid (n=24), linked, D-alanine substituted + 24 Diphosphate in the cytosol. Isohexadecanoyl-lipoteichoic acid synthesis n=24 unlinked D-alanine substituted, encoded by BCERE0017_RS05880 or BCERE0017_RS12755. MetaNetX MNXR28781.
- Myristoyllipoteichoic acid (n=24), linked, unsubstituted + 24 UDP-N-acetyl-alpha-D-glucosamine(2-) ⇌ 24 H+ + Myristoyllipoteichoic acid (n=24), linked, N-acetyl-D-glucosamine + 24 UDP in the cytosol. myristoyl-lipoteichoic acid synthesis (n=24), linked, N-acetylglucosamine substituted (EC 2.7.8.-), encoded by BCERE0017_RS24080. MetaNetX MNXR67455.
- Palmitoyllipoteichoic acid (n=24), linked, unsubstituted + 24 UDP-N-acetyl-alpha-D-glucosamine(2-) ⇌ 24 H+ + Palmitoyllipoteichoic acid (n=24), linked, N-acetyl-D-glucosamine + 24 UDP in the cytosol. palmitoyl-lipoteichoic acid synthesis (n=24), linked, N-acetylglucosamine substituted (EC 2.7.8.-), encoded by BCERE0017_RS24080. MetaNetX MNXR67454.
- Anteisopentadecanoyllipoteichoic acid (n=24), linked, unsubstituted + 24 UDP-N-acetyl-alpha-D-glucosamine(2-) ⇌ Anteisopentadecanoyllipoteichoic acid (n=24), linked, N-acetyl-D-glucosamine + 24 H+ + 24 UDP in the cytosol. anteisopentadecanoyl-lipoteichoic acid synthesis (n=24), linked, N-acetylglucosamine substituted (EC 2.7.8.-), encoded by BCERE0017_RS24080. MetaNetX MNXR67461.
- Isotetradecanoyllipoteichoic acid (n=24), linked, unsubstituted + 24 UDP-N-acetyl-alpha-D-glucosamine(2-) ⇌ 24 H+ + Isotetradecanoyllipoteichoic acid (n=24), linked, N-acetyl-D-glucosamine + 24 UDP in the cytosol. isotetradecanoyl-lipoteichoic acid synthesis (n=24), linked, N-acetylglucosamine substituted (EC 2.7.8.-), encoded by BCERE0017_RS24080. MetaNetX MNXR67459.
- Isopentadecanoyllipoteichoic acid (n=24), linked, unsubstituted + 24 UDP-N-acetyl-alpha-D-glucosamine(2-) ⇌ 24 H+ + Isopentadecanoyllipoteichoic acid (n=24), linked, N-acetyl-D-glucosamine + 24 UDP in the cytosol. isopentadecanoyl-lipoteichoic acid synthesis (n=24), linked, N-acetylglucosamine substituted (EC 2.7.8.-), encoded by BCERE0017_RS24080. MetaNetX MNXR67460.
- Isohexadecanoyllipoteichoic acid (n=24), linked, unsubstituted + 24 UDP-N-acetyl-alpha-D-glucosamine(2-) ⇌ 24 H+ + Isohexadecanoyllipoteichoic acid (n=24), linked, N-acetyl-D-glucosamine + 24 UDP in the cytosol. isohexadecanoyl-lipoteichoic acid synthesis (n=24), linked, N-acetylglucosamine substituted (EC 2.7.8.-), encoded by BCERE0017_RS24080. MetaNetX MNXR67462.
- H+ + NADPH + UDP-N-acetyl-3-O-(1-carboxyvinyl)-D-glucosamine → NADP+ + UDP-N-acetylmuramate in the cytosol. UDP-N-acetylenolpyruvoylglucosamine reductase (EC 1.1.1.158), encoded by BCERE0017_RS18495 or murB or BCERE0017_RS24580 or I0K03_RS08085 or BCERE0017_RS07485 or WP_000437054.1. MetaNetX MNXR55988.
- L-alanine + ATP + UDP-N-acetylmuramate → ADP + H+ + phosphate + UDP-N-acetylmuramoyl-L-alanine in the cytosol. UDP-N-acetylmuramoyl-L-alanine synthetase (EC 6.3.2.8), encoded by BCERE0017_RS21495 or WP_000012509.1. MetaNetX MNXR55986.
- ATP + D-Glutamate + UDP-N-acetylmuramoyl-L-alanine → ADP + H+ + phosphate + UDP-N-acetylmuramoyl-L-alanyl-D-glutamate in the cytosol. UDP-N-acetylmuramoyl-L-alanyl-D-glutamate synthetase (EC 6.3.2.9), encoded by BCERE0017_RS18480 or WP_000860107.1. MetaNetX MNXR5205.
- ATP + L-lysine + UDP-N-acetylmuramoyl-L-alanyl-D-glutamate ⇌ ADP + H+ + phosphate + UDP-N-acetylmuramoyl-L-alanyl-alpha-D-glutamyl-L-lysine in the cytosol. UDP-N-acetylmuramoyl-L-alanyl-D-glutamate:L-lysine ligase, encoded by I0K03_RS20825 or BCERE0017_RS20100.
- meso-2,6-Diaminoheptanedioate + ATP + UDP-N-acetylmuramoyl-L-alanyl-D-glutamate → ADP + H+ + phosphate + UDP-N-acetylmuramoyl-L-alanyl-D-gamma-glutamyl-meso-2,6-diaminopimelate in the cytosol. UDP-N-acetylmuramoyl-L-alanyl-D-glutamyl-meso-2,6-diaminopimelate synthetase (EC 6.3.2.13), encoded by BCERE0017_RS18470. MetaNetX MNXR5186.
- D-Alanyl-D-alanine + ATP + UDP-N-acetylmuramoyl-L-alanyl-D-gamma-glutamyl-meso-2,6-diaminopimelate → ADP + H+ + phosphate + UDP-N-acetylmuramoyl-L-alanyl-D-glutamyl-meso-2,6-diaminopimeloyl-D-alanyl-D-alanine in the cytosol. UDP-N-acetylmuramoyl-L-alanyl-D-glutamyl-meso-2,6-diaminopimeloyl-D-alanyl-D-alanine synthetase (EC 6.3.2.15), no gene assigned. MetaNetX MNXR5251.
- Farnesyl diphosphate + 8 Isopentenyl diphosphate → 8 Diphosphate + Undecaprenyl diphosphate in the cytosol. Undecaprenyl diphosphate synthase (EC 2.5.1.31), encoded by BCERE0017_RS17845. MetaNetX MNXR55990.
- 2-Octaprenyl-6-methoxy-1,4-benzoquinone + S-Adenosyl-L-methionine → 2-Octaprenyl-3-methyl-6-methoxy-1,4-benzoquinone + S-Adenosyl-L-homocysteine + H+ in the cytosol. URFGTT (EC 2.1.1.-), encoded by 526981.3.1722_13.peg or 526981.3.2424_13.peg. MetaNetX MNXR56039.